Organism: Pseudohalioglobus lutimaris. Proteins placed by automatic annotation (unreviewed entries).

Sub-pathway: sulfite from sulfate
Step 1 of 3: sulfate adenylyltransferase (EC 2.7.7.4). Genes: sat (C0039_10875, A0A2N5X2Q8)
  sulfate + ATP + H(+) = adenosine 5'-phosphosulfate + diphosphate [RHEA:18133]
Step 2 of 3: adenylyl-sulfate kinase (EC 2.7.1.25). Genes: cysC (C0039_10870, A0A2N5X2S2)
  adenosine 5'-phosphosulfate + ATP = 3'-phosphoadenylyl sulfate + ADP + H(+) [RHEA:24152]

Pathway: hydrogen sulfide biosynthesis (sulfur metabolism) in Pseudohalioglobus lutimaris.
